Galactose metabolism in Microlunatus soli

Class: Carbohydrate metabolism. Proteins placed by automatic annotation (unreviewed entries).

Member: UDP-glucose 4-epimerase (EC 5.1.3.2). Genes: SAMN04489812_3507 (A0A1H1W7X1), SAMN04489812_4612 (A0A1H1YJL5)
  UDP-alpha-D-glucose = UDP-alpha-D-galactose [RHEA:22168]
